N(7)-methylguanine-tRNA biosynthesis in Petrotoga mobilis SJ95

Class: tRNA modification. Proteins placed by automatic annotation (unreviewed entries).

Member: tRNA (guanine(46)-N(7))-methyltransferase (EC 2.1.1.33). Genes: trmB (Pmob_1385, A9BHX4)
  guanosine(46) in tRNA + S-adenosyl-L-methionine = N(7)-methylguanosine(46) in tRNA + S-adenosyl-L-homocysteine [RHEA:42708]
